MapMan bin: Cellular respiration > tricarboxylic acid cycle > aconitase
Species: Brachypodium distachyon
Database: MapMan bin assignment (PLAZA 5.0)
Identifier: 2.3.2
Parent bin: Cellular respiration > tricarboxylic acid cycle

Genes assigned to this bin (2):
- LOC100838918 (putative aconitate hydratase, cytoplasmic)
- LOC100842898 (putative aconitate hydratase, cytoplasmic)
